Organism: Beta vulgaris
Source: MapMan bin assignment (PLAZA 5.0)

Genes assigned to this bin (2):
- EL10Ac1g01861
- EL10Ac3g05841

MapMan bin: Protein homeostasis > ubiquitin-proteasome system > ubiquitin-fold protein conjugation > ubiquitin conjugation (ubiquitylation) > ubiquitin-ligase E3 activities > RING-domain E3 ligase activities > RING-H2-class ligase activities > ubiquitin protein ligase (RIN)
Identifier: 19.2.2.1.4.3.3.5
Parent bin: Protein homeostasis > ubiquitin-proteasome system > ubiquitin-fold protein conjugation > ubiquitin conjugation (ubiquitylation) > ubiquitin-ligase E3 activities > RING-domain E3 ligase activities > RING-H2-class ligase activities
